Organism: Rattus norvegicus (translated from human by orthology)

Regulation collected from pathway and interaction resources:
- Nrp2 acts on [this gene product] [HPRD, Ramilowski2015; PMID 9856463]

Target: Sema4f
Identifier: Q9Z143
Protein name: Semaphorin-4F